# Cadherin signaling - Scylla paramamosain (green mud crab)
KEGG pathway sprm04519
Organism: Scylla paramamosain (green mud crab) (Eukaryotes > Animals > other Arthropods > Crustaceans)
Genes are placed on KEGG's reference pathway by orthology. The organism may not use every step.
Only part of this genome's gene assignments is listed here.

Interactions and regulation (reference wiring, genes placed by orthology)
Key: -> activation, -| inhibition, => induced expression, =| repressed expression, --- binding, -+- dissociation, ..> indirect effect, -/- lost interaction, ... state change.
the complex of Abi + HSPC300 + Hem + Sra-1 -> Arpc5 group (Arpc5, Arpc4, Arpc1, Arp3, Arp2, Arpc2, 135110263 [ARPC3])
Wnt2 group (Wnt2, 135114804 [WNT16], 135090815 [WNT1], 135114808 [WNT2], 135100592 [WNT5], 135091112 [WNT6], 135091115 [WNT10]) -> the complex of arr + fz2 group (fz2, 135095129 [FZD9_10], 135092705 [FZD1_7], 135116469 [FZD4])
the complex of arr + fz2 group -> dsh
dsh -| the complex of 135092910 [GSK3B] + 135109056 [AXIN1]
135107656 [CDH23] -+- p120ctn; arm
p120ctn -> 135090757 [VAV]
p120ctn -| Rho1
135090757 [VAV] -> Cdc42
Rho1 -> 135101389 [ROCK1]
135101389 [ROCK1] -> IKKbeta (indirect effect)
IKKbeta -> 135094511 [NFKBIA] (phosphorylation)
arm -> arm (indirect effect)
arm -+- alpha-Cat
arm -> the complex of 135093493 [TCF7L2] + nej
alpha-Cat -| IKKbeta
135092910 [GSK3B] -| arm (phosphorylation)
135109056 [AXIN1] -> the complex of 135092910 [GSK3B] + 135108406 [CSNK1A]
135107656 [CDH23] --- arm; p120ctn
135107656 [CDH23] -> Egfr; Cad96Ca
p120ctn -> RhoGAPp190
RhoGAPp190 -| Rho1
arm --- alpha-Cat
alpha-Cat --- jub; cno/Vinc/Actn
alpha-Cat -> Mer
jub -> scalloped (indirect effect)
jub -| wts
wts -| scalloped (phosphorylation)
Mer -> sav
sav -> wts (phosphorylation)
lic -> 135105563 [P38] (phosphorylation)
Egfr -> Ras64B/Ras85D/135092535 [MRAS] (indirect effect)
Dsor1 -> rl (phosphorylation)
the complex of Abi + HSPC300 + Hem + Sra-1 -> Arpc5 group
Sur-8 -> Ras64B/Ras85D/135092535 [MRAS]
Cad99C --- 135107656 [CDH23]
135107656 [CDH23] --- Sans
Sans --- ck
135107656 [CDH23] --- Cad99C
Cad99C --- the complex of Tmhs + 135094068 [TMIE] + 135115786 [CIB2]
Wnt2 group -> the complex of arr + fz2 group
the complex of arr + fz2 group -> arm (indirect effect)
arm -> the complex of 135093493 [TCF7L2] + nej
135103085 [FAT4] --- 135089264 [AMOTL]; sdt
135106031 [CELSR1] --- the complex of 135106031 [CELSR1] + Vang
kug --- Abi group (Abi, Hem, Sra-1, HSPC300); ena
Vang -> 135107533 [PRICKLE]
135100592 [WNT5] -> the complex of 135106031 [CELSR1] + fz2 group
the complex of 135106031 [CELSR1] + fz2 group -> the complex of dsh + 135111821 [ANKRD6]
the complex of dsh + 135111821 [ANKRD6] -> 135097353 [DAAM]
135097353 [DAAM] -+- Rho1
Rho1 -> bsk (indirect effect)

Genes
135114808: wingless-type MMTV integration site family, member 2 [K00182]
135100592: wingless-type MMTV integration site family, member 5 [K00444]
135091112: wingless-type MMTV integration site family, member 6 [K00445]
Wnt2 (135114284): wingless-type MMTV integration site family, member 7 [K00572]
135091115: wingless-type MMTV integration site family, member 10 [K01357]
135114804: wingless-type MMTV integration site family, member 16 [K01558]
arm (135106943): catenin beta 1 [K02105]
135109056: axin 1 [K02157]
dsh (135090601): segment polarity protein dishevelled [K02353]
135116469: frizzled 4 [K02354]
fz2 (135092464): frizzled 5/8 [K02375]
135092705: frizzled 1/7 [K02432]
135095129: frizzled 9/10 [K02842]
arr (135094460): low density lipoprotein receptor-related protein 5/6 [K03068]
135092910: glycogen synthase kinase 3 beta [K03083; EC 2.7.11.26]
135090815: wingless-type MMTV integration site family, member 1 [K03209]
Egfr (135110434): epidermal growth factor receptor [K04361; EC 2.7.10.1]
Cad96Ca (135112001): fibroblast growth factor receptor 1 [K04362; EC 2.7.10.1]
Dsor1 (135105727): mitogen-activated protein kinase kinase 1 [K04368; EC 2.7.12.2]
rl (135108514): mitogen-activated protein kinase 1/3 [K04371; EC 2.7.11.24]
Cdc42 (135096121): cell division control protein 42 [K04393]
lic (135112182): mitogen-activated protein kinase kinase 3 [K04432; EC 2.7.12.2]
bsk (135103725): mitogen-activated protein kinase 8/9/10 (c-Jun N-terminal kinase) [K04440; EC 2.7.11.24]
135105563: p38 MAP kinase [K04441; EC 2.7.11.24]
135093493: transcription factor 7-like 2 [K04491]
nej (135105648): E1A/CREB-binding protein [K04498; EC 2.3.1.48]
Psn (135090874): presenilin 1 [K04505; EC 3.4.23.-]
Vang (135109241): vang-like [K04510]
135107533: prickle [K04511]
135097353: dishevelled associated activator of morphogenesis [K04512]
Rho1 (135111528): Ras homolog gene family, member A [K04513]
135101389: Rho-associated protein kinase 1 [K04514; EC 2.7.11.39]
135106031: cadherin EGF LAG seven-pass G-type receptor 1 [K04600]
135094511: NF-kappa-B inhibitor alpha [K04734]
alpha-Cat (135110981): catenin alpha [K05691]
Actn (135108357): actinin alpha 1/4 [K05699]
Vinc (135090487): vinculin [K05700]
cno (135104229): afadin [K05702]
135096642: focal adhesion kinase 1 [K05725; EC 2.7.10.2]
135090757: guanine nucleotide exchange factor VAV [K05730]
RhoGAPp190 (135104468): glucocorticoid receptor DNA-binding factor 1 [K05732]
ena (135090482): enabled [K05746]
Sra-1 (135110207): cytoplasmic FMR1 interacting protein [K05749]
Hem (135104462): NCK-associated protein 1 [K05750]
Abi (135093312): abl interactor 2 [K05751]
HSPC300 (135094657): chromosome 3 open reading frame 10 [K05752]
Arpc5 (135102043): actin related protein 2/3 complex, subunit 5 [K05754]
Arpc4 (135090139): actin related protein 2/3 complex, subunit 4 [K05755]
135110263: actin related protein 2/3 complex, subunit 3 [K05756]
Arpc1 (135090877): actin related protein 2/3 complex, subunit 1A/1B [K05757]
Arpc2 (135089338): actin related protein 2/3 complex, subunit 2 [K05758]
sdt (135091624): MAGUK p55 subfamily member 5 [K06091]
135089264: angiomotin like [K06104]
pen-2 (135091263): presenilin enhancer 2 [K06170]
Nct (135101887): nicastrin [K06171]
aph-1 (135114892): gamma-secretase subunit APH-1 [K06172]
135103644: serine/threonine-protein phosphatase alpha-2 isoform-like [K06269; EC 3.1.3.16]
14-3-3epsilon (135109920): 14-3-3 protein epsilon [K06630]
135107656: cadherin 23 [K06813]
IKKbeta (135094968): inhibitor of nuclear factor kappa-B kinase subunit beta [K07209; EC 2.7.11.10]
Ras85D (135110232): GTPase KRas [K07827]
Ras64B (135111270): Ras-related protein R-Ras2 [K07830]
135092535: Ras-related protein M-Ras [K07831]
wts (135092800): serine/threonine-protein kinase LATS1/2 [K08791; EC 2.7.11.1]
135108406: casein kinase 1, alpha [K08957; EC 2.7.11.1]
scalloped (135103490): transcriptional enhancer factor [K09448]
ck (135109264): myosin VIIa [K10359]
14-3-3zeta (135111838): 14-3-3 protein beta/theta/zeta [K16197]
Cad99C (135112186): protocadherin-15 [K16500]
kug (135093402): fat-like cadherin-related tumor suppressor homolog isoform X1 [K16506]
135103085: protocadherin Fat 4 [K16669]
jub (135111397): LIM domain-containing protein [K16682]
Mer (135113687): merlin [K16684]
sav (135114125): scaffold protein salvador [K16686]
Arp2 (135109178): actin-related protein 2 [K17260]
Arp3 (135092047): actin-related protein 3 [K18584]
Sur-8 (135109890): leucine-rich repeat protein SHOC2 [K19613]
135111821: ankyrin repeat domain-containing protein 6 [K21435]
Sans (135104108): Usher syndrome type-1G protein [K21878]
p120ctn (135104831): catenin delta-2 [K23491]
135115786: calcium and integrin-binding protein 2 [K23837]
Tmhs (135094952): LHFPL tetraspan subfamily member protein [K23893]
135094068: transmembrane inner ear expressed protein [K23907]
